Translation factors in Candidatus Nanogingivalaceae bacterium

Genome GCA_015257785.3 (Other_Bacteria); 10 of 21 orthologous groups present.

- TufA, Translation elongation factor EF-Tu, a GTPase (COG0050): HXK95_001875 (QWB91312.2, 394 aa)
- Pth, Peptidyl-tRNA hydrolase (COG0193; EC 3.1.1.29): HXK95_001220 (QWB91818.1, 186 aa)
  an N-acyl-L-alpha-aminoacyl-tRNA + H2O = an N-acyl-L-amino acid + a tRNA + H(+)
- PrfA, Protein chain release factor RF1 (COG0216): HXK95_000835 (QWB91742.1, 359 aa)
- Efp, Translation elongation factor P (EF-P)/translation initiation factor 5A (eIF-5A) (COG0231): HXK95_000360 (QWB91662.1, 186 aa)
- Tsf, Translation elongation factor EF-Ts (COG0264): HXK95_000870 (QWB91749.1, 198 aa)
- InfC, Translation initiation factor IF-3 (COG0290): HXK95_000535 (QWB91691.1, 180 aa)
- InfA, Translation initiation factor IF-1 (COG0361): HXK95_002175 (QWB91371.1, 73 aa)
- FusA, Translation elongation factor EF-G, a GTPase (COG0480): HXK95_001915 (QWB91320.2, 696 aa)
- InfB, Translation initiation factor IF-2, a GTPase (COG0532): HXK95_000645 (QWB91707.1, 595 aa)
- PrfB, Protein chain release factor PrfB (COG1186): HXK95_000995 (QWB91774.1, 359 aa)
Not found in this genome: SUI1 (COG0023), SUI2 (COG1093), GCD2 (COG1184), eRF1 (COG1503), GCD7 (COG1601), TIF6 (COG1976), EFB1 (COG2092), SelB (COG3276), PrfC (COG4108), TEF1 (COG5256), GCD11 (COG5257)
